Coenzyme metabolism > pyridoxalphosphate biosynthesis > pyridoxal 5'-phosphate synthase complex > glutaminase component
Marchantia polymorpha, MapMan bin assignment (PLAZA 5.0)

Identifier: 7.7.1.2
Parent bin: Coenzyme metabolism > pyridoxalphosphate biosynthesis > pyridoxal 5'-phosphate synthase complex

Genes assigned to this bin (1):
- Mapoly0081s0077
